# Gmppa
Organism: Rattus norvegicus (translated from human by orthology)
Identifier: A0A8I5ZKL2

Regulation collected from pathway and interaction resources:
1. A0A0G2JSI8 regulates transcription of Gmppa [HTRIdb; PMID 20610535]
2. Esr1 regulates transcription of Gmppa [HTRIdb; PMID 18414489]
3. Binding partners, no direction known: Btc [HINT, InnateDB, IntAct; PMID 26871637, 25416956]; D4A746 [HINT, HPRD, HuRI, IntAct, SPIKE; PMID 33961781, 33986552, 11082198, 16189514, 25416956, 31515488, 32296183]; Gmppa [HINT, HPRD; PMID 33986552, 11082198]